Organism: Ureibacillus yapensis. Proteins placed by automatic annotation (unreviewed entries).

Sub-pathway: L-homoserine from L-aspartate
Step 1 of 3: aspartate kinase (EC 2.7.2.4). Genes: D1B33_08855 (A0A396S9Q4), D1B33_15335 (A0A396SAG7)
  L-aspartate + ATP = 4-phospho-L-aspartate + ADP [RHEA:23776]
Step 2 of 3: aspartate-semialdehyde dehydrogenase (EC 1.2.1.11). Genes: asd (D1B33_01730, A0A396SSZ9)
  L-aspartate 4-semialdehyde + phosphate + NADP(+) = 4-phospho-L-aspartate + NADPH + H(+) [RHEA:24284]
Step 3 of 3: homoserine dehydrogenase (EC 1.1.1.3). Genes: D1B33_11935 (A0A396SC83)
  L-homoserine + NADP(+) = L-aspartate 4-semialdehyde + NADPH + H(+) [RHEA:15761]

Sub-pathway: L-methionine from L-homocysteine (MetE route)
Step 1 of 1: 5-methyltetrahydropteroyltriglutamate--homocysteine S-methyltransferase (EC 2.1.1.14). Genes: metE (D1B33_14335, A0A396S4A4)
  5-methyltetrahydropteroyltri-L-glutamate + L-homocysteine = tetrahydropteroyltri-L-glutamate + L-methionine [RHEA:21196]

Sub-pathway: L-methionine from L-homocysteine (MetH route)
Step 1 of 1: methionine synthase (EC 2.1.1.13). Genes: metH (D1B33_16900, A0A396S373)
  (6S)-5-methyl-5,6,7,8-tetrahydrofolate + L-homocysteine = (6S)-5,6,7,8-tetrahydrofolate + L-methionine [RHEA:11172]

Sub-pathway: O-acetyl-L-homoserine from L-homoserine
Step 1 of 1: homoserine O-acetyltransferase (EC 2.3.1.31). Genes: metAA (D1B33_04910, A0A396SQ24)
  L-homoserine + acetyl-CoA = O-acetyl-L-homoserine + CoA [RHEA:13701]

Pathway: L-methionine biosynthesis via de novo pathway (amino-acid biosynthesis) in Ureibacillus yapensis.
